Cysteine and methionine metabolism - Candidatus Electrothrix aestuarii
KEGG pathway eaj00270
Organism: Candidatus Electrothrix aestuarii (Prokaryotes > Bacteria > Thermodesulfobacteriota > Electrothrix)
Genes are placed on KEGG's reference pathway by orthology. The organism may not use every step.
Class: Metabolism > Amino acid metabolism

Cysteine and methionine are sulfur-containing amino acids. Cysteine is synthesized from serine through different pathways in different organism groups. In bacteria and plants, cysteine is converted from serine (via acetylserine) by transfer of hydrogen sulfide. In animals, methionine-derived homocysteine is used as sulfur source and its condensation product with serine (cystathionine) is converted to cysteine. Cysteine is metabolized to pyruvate in multiple routes. Methionine is an essential amino acid, which animals cannot synthesize. In bacteria and plants, methionine is synthesized from aspartate. S-Adenosylmethionine (SAM), synthesized from methionine and ATP, is a methyl group donor in many important transfer reactions including DNA methylation for regulation of gene expression. SAM may also be used to regenerate methionine in the methionine salvage pathway.

Cysteine biosynthesis, serine => cysteine (module M00021, complete in this genome):
1. L-Serine <=> O-Acetyl-L-serine. L-Serine + Acetyl-CoA <=> O-Acetyl-L-serine + CoA (R00586, EC 2.3.1.30). Catalysed by serine O-acetyltransferase: Q3M24_05270.
2. O-Acetyl-L-serine + Hydrogen sulfide => L-Cysteine. O-Acetyl-L-serine + Hydrogen sulfide <=> L-Cysteine + Acetate (R00897, EC 2.5.1.47). Catalysed by cysteine synthase: cysK (Q3M24_09775).

Methionine biosynthesis, aspartate => homoserine => methionine (module M00017, partly present):
1. L-Aspartate => 4-Phospho-L-aspartate. ATP + L-Aspartate <=> ADP + 4-Phospho-L-aspartate (R00480, EC 2.7.2.4). Catalysed by aspartate kinase: Q3M24_20420.
2. 4-Phospho-L-aspartate => L-Aspartate 4-semialdehyde. L-Aspartate 4-semialdehyde + Orthophosphate + NADP+ <=> 4-Phospho-L-aspartate + NADPH + H+ (R02291, EC 1.2.1.11). Catalysed by aspartate-semialdehyde dehydrogenase: asd (Q3M24_15695).
3. L-Aspartate 4-semialdehyde <=> L-Homoserine. L-Homoserine + NAD+ <=> L-Aspartate 4-semialdehyde + NADH + H+ (R01773, EC 1.1.1.3). Catalysed by homoserine dehydrogenase: Q3M24_10550. Alternatively: L-Homoserine + NADP+ <=> L-Aspartate 4-semialdehyde + NADPH + H+ (R01775, EC 1.1.1.3). Catalysed by homoserine dehydrogenase: Q3M24_10550.
4. L-Homoserine <=> O-Succinyl-L-homoserine. Reaction R01777. No gene is listed for this step.
5. O-Succinyl-L-homoserine => L-Cystathionine. O-Succinyl-L-homoserine + L-Cysteine <=> L-Cystathionine + Succinate (R03260, EC 2.5.1.48). Catalysed by cystathionine gamma-synthase: Q3M24_16715.
6. From the product of step 3: L-Homoserine => O-Phospho-L-homoserine. Reaction R01771. No gene is listed for this step.
7. O-Phospho-L-homoserine => L-Cystathionine. Reaction R13363. No gene is listed for this step.
8. L-Cystathionine => L-Homocysteine. L-Cystathionine + H2O <=> L-Homocysteine + Ammonia + Pyruvate (R01286, EC 4.4.1.13). Catalysed by cysteine-S-conjugate beta-lyase: Q3M24_21995.
9. L-Homocysteine => L-Methionine. 5-Methyltetrahydrofolate + L-Homocysteine <=> Tetrahydrofolate + L-Methionine (R00946, EC 2.1.1.13). Catalysed by methionine synthase / methylenetetrahydrofolate reductase (NADH): Q3M24_16700.

Methionine degradation (module M00035, partly present):
1. L-Methionine => S-Adenosyl-L-methionine. Orthophosphate + Diphosphate + S-Adenosyl-L-methionine <=> ATP + L-Methionine + H2O (R00177, EC 2.5.1.6). Catalysed by S-adenosylmethionine synthetase: metK (Q3M24_16735).
2. S-Adenosyl-L-methionine => S-Adenosyl-L-homocysteine. S-Adenosyl-L-methionine + DNA cytosine <=> S-Adenosyl-L-homocysteine + 5-Methylcytosine in DNA (R04858, EC 2.1.1.37). Catalysed by DNA (cytosine-5)-methyltransferase 1: Q3M24_03745, Q3M24_04640, Q3M24_08680, Q3M24_19855.
3. S-Adenosyl-L-homocysteine => L-Homocysteine. S-Adenosyl-L-homocysteine + H2O <=> Adenosine + L-Homocysteine (R00192, EC 3.13.2.1). Catalysed by adenosylhomocysteinase: ahcY (Q3M24_16740).
4. L-Serine + L-Homocysteine => L-Cystathionine. Reaction R01290. No gene is listed for this step.

Further reactions:
  S-Adenosyl-L-methionine => S-Adenosylmethioninamine. S-Adenosyl-L-methionine + H+ <=> S-Adenosylmethioninamine + CO2 (R00178, EC 4.1.1.50). Catalysed by S-adenosylmethionine decarboxylase: Q3M24_01990, Q3M24_18265.
  S-Adenosylmethioninamine => 5'-Methylthioadenosine. S-Adenosylmethioninamine + Putrescine <=> 5'-Methylthioadenosine + Spermidine (R01920, EC 2.5.1.16). Catalysed by spermidine synthase: Q3M24_01980.
  5'-Methylthioadenosine => S-Methyl-5-thio-D-ribose 1-phosphate. 5'-Methylthioadenosine + Orthophosphate <=> Adenine + S-Methyl-5-thio-D-ribose 1-phosphate (R01402, EC 2.4.2.28). Catalysed by purine-nucleoside/S-methyl-5'-thioadenosine phosphorylase / adenosine deaminase: pgeF (Q3M24_21240).
  S-Methyl-5-thio-D-ribose 1-phosphate <=> S-Methyl-5-thio-D-ribulose 1-phosphate (R04420, EC 5.3.1.23). Catalysed by methylthioribose-1-phosphate isomerase: mtnA (Q3M24_16240).
  5'-Methylthioadenosine => 5'-S-Methyl-5'-thioinosine. 5'-Methylthioadenosine + H2O <=> 5'-S-Methyl-5'-thioinosine + Ammonia (R09660, EC 3.5.4.31). Catalysed by 5-methylthioadenosine/S-adenosylhomocysteine deaminase: Q3M24_13350, Q3M24_21195.
  L-Aspartate 4-semialdehyde => L-Homocysteine. Hydrogen sulfide + L-Aspartate 4-semialdehyde + 2 Reduced ferredoxin + 2 H+ <=> L-Homocysteine + H2O + 2 Oxidized ferredoxin (R12505, EC 2.8.1.16). Catalysed by L-aspartate semialdehyde sulfurtransferase: Q3M24_15870; L-aspartate semialdehyde sulfurtransferase ferredoxin: Q3M24_05645.
  S-Inosyl-L-homocysteine => S-Adenosyl-L-homocysteine. S-Adenosyl-L-homocysteine + H2O <=> S-Inosyl-L-homocysteine + Ammonia (R00193, EC 3.5.4.28). Catalysed by 5-methylthioadenosine/S-adenosylhomocysteine deaminase: Q3M24_13350, Q3M24_21195.
  O-Acetyl-L-homoserine => L-Homocysteine. O-Acetyl-L-homoserine + Thiosulfate + Thioredoxin + H+ <=> L-Homocysteine + Sulfite + Thioredoxin disulfide + Acetate (R02026). Catalysed by cystathionine gamma-synthase: Q3M24_16715.
  O-Acetyl-L-homoserine => L-Cystathionine. O-Acetyl-L-homoserine + L-Cysteine <=> L-Cystathionine + Acetate (R03217, EC 2.5.1.48). Catalysed by cystathionine gamma-synthase: Q3M24_16715.
  O-Succinyl-L-homoserine => 2-Oxobutanoate. O-Succinyl-L-homoserine + H2O <=> 2-Oxobutanoate + Succinate + Ammonia (R00999, EC 2.5.1.48). Catalysed by cystathionine gamma-synthase: Q3M24_16715.
  2-Oxobutanoate <=> (S)-2-Aminobutanoate. (S)-2-Aminobutanoate + 2-Oxoglutarate <=> 2-Oxobutanoate + L-Glutamate (R10991, EC 2.6.1.42). Catalysed by branched-chain amino acid aminotransferase: Q3M24_05745.
  O-Succinyl-L-homoserine => L-Homocysteine. O-Succinyl-L-homoserine + Hydrogen sulfide <=> L-Homocysteine + Succinate (R01288, EC 2.5.1.48). Catalysed by cystathionine gamma-synthase: Q3M24_16715.
  L-Cysteine <=> Pyruvate. L-Cysteine + H2O <=> Hydrogen sulfide + Pyruvate + Ammonia (R00782, EC 4.4.1.13). Catalysed by cysteine-S-conjugate beta-lyase: Q3M24_21995.
  3-Sulfino-L-alanine => 3-Sulfinylpyruvate. 3-Sulfino-L-alanine + 2-Oxoglutarate <=> 3-Sulfinylpyruvate + L-Glutamate (R02619, EC 2.6.1.1). Catalysed by aspartate aminotransferase: Q3M24_10250, Q3M24_16725; aspartate aminotransferase: Q3M24_00235.
  L-Cysteine <=> Mercaptopyruvate. L-Cysteine + 2-Oxoglutarate <=> Mercaptopyruvate + Glutamate (R00896, EC 2.6.1.1). Catalysed by aspartate aminotransferase: Q3M24_10250, Q3M24_16725; aspartate aminotransferase: Q3M24_00235.
  L-Cysteate <=> 3-Sulfopyruvate. L-Cysteate + 2-Oxoglutarate <=> 3-Sulfopyruvate + L-Glutamate (R02433, EC 2.6.1.1). Catalysed by aspartate aminotransferase: Q3M24_10250, Q3M24_16725; aspartate aminotransferase: Q3M24_00235.
  L-Cystine => Thiocysteine. L-Cystine + H2O <=> Pyruvate + Ammonia + Thiocysteine (R02408, EC 4.4.1.13). Catalysed by cysteine-S-conjugate beta-lyase: Q3M24_21995.
  O-Phospho-L-serine <=> 3-Phosphonooxypyruvate. O-Phospho-L-serine + 2-Oxoglutarate <=> 3-Phosphonooxypyruvate + L-Glutamate (R04173, EC 2.6.1.52). Catalysed by phosphoserine aminotransferase: serC (Q3M24_17760).
  3-Phosphonooxypyruvate <=> 3-Phospho-D-glycerate. 3-Phospho-D-glycerate + NAD+ <=> 3-Phosphonooxypyruvate + NADH + H+ (R01513, EC 1.1.1.95). Catalysed by D-3-phosphoglycerate dehydrogenase / 2-oxoglutarate reductase: Q3M24_20255, serA (Q3M24_21805).
  O-Phospho-L-serine => L-Cysteine. O-Phospho-L-serine + Hydrogen sulfide <=> L-Cysteine + Orthophosphate (R07274, EC 2.5.1.47). Catalysed by cysteine synthase: cysK.
  (2R)-3-Sulfolactate <=> 3-Sulfopyruvate. (2R)-3-Sulfolactate + NAD+ <=> 3-Sulfopyruvate + NADH + H+ (R07136, EC 1.1.1.37). Catalysed by malate dehydrogenase: mdh (Q3M24_00435), Q3M24_15955.

Compounds on the reference map, across all species:
S-Adenosyl-L-methionine; S-Adenosyl-L-homocysteine; Pyruvate; L-Alanine; L-Aspartate; Glutathione; Sulfate; L-Serine; L-Methionine; Sulfite; L-Cysteine; 2-Oxobutanoate; L-Homocysteine; 5'-Methylthioadenosine; 3-Phospho-D-glycerate; L-Homoserine; Hydrogen sulfide; Methanethiol; L-Aspartate 4-semialdehyde; L-Cystine; L-Cysteate; 3-Sulfino-L-alanine; D-Cysteine; Mercaptopyruvate; O-Acetyl-L-serine; O-Phospho-L-serine; O-Acetyl-L-homoserine; O-Phospho-L-homoserine; O-Succinyl-L-homoserine; S-Adenosylmethioninamine; 4-Methylthio-2-oxobutanoic acid; 1-Aminocyclopropane-1-carboxylate; L-Homocystine; Thiocysteine; Dehydroalanine; L-Cystathionine; (S)-2-Aminobutanoate; L-Methionine S-oxide; 4-Phospho-L-aspartate; 5-Methylthio-D-ribose; N-Formylmethionine; 3-Phosphonooxypyruvate; S-Inosyl-L-homocysteine; S-Ribosyl-L-homocysteine; S-Methyl-5-thio-D-ribose 1-phosphate; S-Methyl-5-thio-D-ribulose 1-phosphate; Nicotianamine; Aminoacyl-L-methionine; S-Glutathionyl-L-cysteine; 3-Sulfinylpyruvate; 3-Sulfopyruvate; 3-Mercaptolactate; S-Sulfo-L-cysteine; Ethylene; 3-(Methylthio)propanoate; Sulfur dioxide; 1-Deoxy-D-xylulose 5-phosphate; HSO3-; (S)-3-Sulfolactate; (2R)-3-Sulfolactate; 1,2-Dihydroxy-5-(methylthio)pent-1-en-3-one; 2,3-Diketo-5-methylthiopentyl-1-phosphate; 2-Hydroxy-3-keto-5-methylthiopentenyl-1-phosphate; N-Acyl-L-homoserine lactone; 5'-S-Methyl-5'-thioinosine; gamma-L-Glutamyl-L-2-aminobutyrate; Ophthalmate; S-Methyl-1-thio-D-xylulose 5-phosphate

Modules complete in this genome:
  Cysteine biosynthesis, serine => cysteine (M00021)

Related pathways:
  Glycolysis / Gluconeogenesis; Alanine, aspartate and glutamate metabolism; Glycine, serine and threonine metabolism; Valine, leucine and isoleucine biosynthesis; Taurine and hypotaurine metabolism; Glutathione metabolism; Pyruvate metabolism; Propanoate metabolism; Pantothenate and CoA biosynthesis; Terpenoid backbone biosynthesis; Sulfur metabolism
